Organism: Micromonospora echinofusca. Proteins placed by automatic annotation (unreviewed entries).

Member: tRNA (guanine(46)-N(7))-methyltransferase (EC 2.1.1.33). Genes: trmB (GA0070610_3678, A0A1C5GCD1)
  guanosine(46) in tRNA + S-adenosyl-L-methionine = N(7)-methylguanosine(46) in tRNA + S-adenosyl-L-homocysteine [RHEA:42708]

Pathway: N(7)-methylguanine-tRNA biosynthesis (trna modification) in Micromonospora echinofusca.
